Pyridoxal 5'-phosphate salvage in Astyanax mexicanus

Class: Cofactor metabolism. Proteins placed by automatic annotation (unreviewed entries).

Sub-pathway: pyridoxal 5'-phosphate from pyridoxal
Step 1 of 1: pyridoxal kinase (EC 2.7.1.35). Genes: ENSAMXG00000012352.2 (W5KYN4)
  pyridoxal + ATP = pyridoxal 5'-phosphate + ADP + H(+) [RHEA:10224]
  pyridoxamine + ATP = pyridoxamine 5'-phosphate + ADP + H(+) [RHEA:25104]
  pyridoxine + ATP = pyridoxine 5'-phosphate + ADP + H(+) [RHEA:25108]
Step 1 of 1: pyridoxal kinase (EC 2.7.1.35). Genes: ENSAMXG00000035376.1 (A0A3B1JD05)
  pyridoxal + ATP = pyridoxal 5'-phosphate + ADP + H(+) [RHEA:10224]
  pyridoxine + ATP = pyridoxine 5'-phosphate + ADP + H(+) [RHEA:25108]
  pyridoxamine + ATP = pyridoxamine 5'-phosphate + ADP + H(+) [RHEA:25104]

Not placed at a step:
Other members. Genes: ENSAMXG00000010544.2 (W5KTB8)
